Clusters of the STRING functional association network
Organism: Alcaligenes faecalis
Each line gives the genes, then the name.

map, glnD, ALO36857.1, ALO36918.1, ALO37271.1, amt -> Regulation of nitrogen utilization, and Positive regulation of secretion
ALO37161.1, ALO37162.1, glnE, tldD, pmbA -> PmbA/TldA metallopeptidase domain 1, and AsmA
rpsA, rplD, rplW, rplB, rplV, rplP, rplX, rplE, rpsN, rpsH, rplF, rplR, rpsE, rpmD, secY, rpmJ, rpsK, rpsL, rplA, rplK -> rRNA-binding
ALO37363.1, ALO37858.1, ALO37859.1, ALO40320.1, ALO38189.1, ALO38191.1, ALO38192.1, ALO38194.1, smg, ALO38752.1, ALO38753.1, ALO38754.1, ALO38755.1, ALO38759.1 -> Mostly uncharacterized, incl. Glucan metabolic process, and Bacterial surface antigen (D15)
ALO40320.1, ALO38189.1, ALO38191.1, ALO38192.1, ALO38194.1 -> Mixed, incl. Bacterial surface antigen (D15), and Orn/Lys/Arg decarboxylase, N-terminal
rplD, rplW, rplV, rplP, rplX, rplE, rpsN, rplF, rplR, rpmD, secY, rpsL, rplA, rplK -> rRNA-binding
ALO38752.1, ALO38753.1, ALO38754.1, ALO38755.1, ALO38759.1 -> Mixed, incl. PsrA, tetracyclin repressor-like, C-terminal domain, and Monocarboxylic acid transmembrane transporter activity
dxr, ALO37002.1, ALO37004.1, ALO37005.1, ALO37006.1, hemC, ALO37008.1, recX, hemN, cobA, ALO37061.1, ispG, ubiG, ALO37265.1, ALO37266.1, hemF, ispH, ALO37343.1, ALO37413.1, ALO37414.1, ALO37415.1, ispF, ispD, hemH, ALO37640.1, ALO37679.1, radA, ALO40272.1, hpnC, hpnD, dxs, ALO37698.1, xseB, ALO37825.1, ALO40305.1, ubiD, ipk, coq7, hemE, ALO38397.1, ALO38431.1, ALO38722.1, cobA-2, ALO38788.1, ubiA, ALO38870.1, hemA, grxD, ubiX, ubiE, ALO39142.1, ALO39143.1, ALO39144.1, ALO39177.1, hemL, ALO40445.1, ALO39576.1, xseA, ALO40125.1 -> Mixed, incl. Pigment metabolic process, and Ubiquinone metabolic process
ALO37002.1, ALO37004.1, ALO37005.1, ALO37006.1, hemC, ALO37008.1, hemN, cobA, ALO37061.1, ubiG, ALO37265.1, ALO37266.1, hemF, ALO37343.1, ALO37413.1, ALO37414.1, ALO37415.1, hemH, ALO37640.1, ALO37825.1, ubiD, coq7, hemE, ALO38431.1, ALO38722.1, cobA-2, ALO38788.1, ubiA, hemA, grxD, ubiX, ubiE, ALO39142.1, ALO39143.1, ALO39144.1, hemL, ALO40125.1 -> Heme metabolic process, and Ubiquinone metabolic process
ubiG, ALO37265.1, ALO37266.1, ALO37413.1, ALO37414.1, ALO37415.1, ALO37640.1, ALO37825.1, ubiD, coq7, ALO38431.1, ALO38722.1, ubiA, grxD, ubiX, ubiE, ALO39142.1, ALO39143.1, ALO39144.1, ALO40125.1 -> Mixed, incl. Ubiquinone metabolic process, and BolA protein
ubiG, ALO37265.1, ALO37266.1, ALO37640.1, ubiD, coq7, ALO38431.1, ubiA, ubiX, ubiE, ALO39142.1, ALO39143.1, ALO39144.1 -> Ubiquinone metabolic process, and Flavoprotein
ubiG, ALO37640.1, ubiD, coq7, ALO38431.1, ubiA, ubiX, ubiE -> Ubiquinone biosynthesis, and Ubiquinone biosynthesis hydroxylase UbiH/COQ6
ALO37006.1, hemC, hemN, cobA, ALO37061.1, hemF, ALO37343.1, hemH, hemE, cobA-2, ALO38788.1, hemA, hemL -> Porphyrin biosynthesis
ALO37006.1, hemC, ALO37061.1, cobA-2, ALO38788.1, hemA, hemL -> Porphyrin biosynthesis
hemN, hemF, ALO37343.1, hemH, hemE -> Protoporphyrinogen IX metabolic process
dxr, recX, ispG, ispH, ispF, ispD, ALO37679.1, radA, ALO40272.1, hpnC, hpnD, dxs, ALO37698.1, xseB, ALO40305.1, ipk, ALO38397.1, ALO38870.1, ALO39177.1, ALO40445.1, ALO39576.1, xseA -> Isoprenoid metabolic process, and DNA catabolic process
dxr, ispG, ispH, ispF, ispD, dxs, ALO37698.1, xseB, ipk, ALO38870.1, ALO39177.1, xseA -> Isoprene biosynthesis, and Polyprenyl synthetase
dxr, ispF, ispD, dxs, ipk -> Isoprene biosynthesis
recX, ALO37679.1, radA, ALO40272.1, hpnC, hpnD, ALO40305.1, ALO38397.1, ALO40445.1, ALO39576.1 -> Mixed, incl. Carotenoid biosynthesis, and Methyltransferase domain
hpnC, hpnD, ALO40305.1, ALO38397.1, ALO39576.1 -> Squalene/phytoene synthase, and Methyltransferase domain
ALO37659.1, ALO37661.1, ALO37662.1, ALO37663.1, ALO37664.1, ALO37998.1, ALO38161.1, ALO40316.1, ALO38162.1, ALO40317.1, ALO38163.1, ALO38164.1, tviB, ALO38165.1, galU, ALO38873.1, ALO38920.1, ALO38980.1, ALO38981.1, ALO38982.1, ALO38983.1, ALO38984.1, ALO38985.1, ALO38986.1, ALO38987.1, ALO38988.1, ALO38989.1, ALO38990.1, ALO38991.1, ALO38992.1, ALO38993.1, ALO39077.1, ALO39078.1, rfbA, ALO39080.1, ALO40406.1, ALO39082.1, ALO39083.1, ALO39084.1, ALO39085.1, ALO39089.1 -> Polysaccharide biosynthetic process, and O-Antigen nucleotide sugar biosynthesis
ALO37659.1, ALO37661.1, ALO37662.1, ALO37663.1, ALO37664.1, ALO37998.1, ALO38161.1, ALO40316.1, ALO38162.1, ALO40317.1, ALO38163.1, ALO38164.1, tviB, galU, ALO38873.1, ALO38920.1, ALO39077.1, ALO39078.1, rfbA, ALO39080.1, ALO40406.1, ALO39082.1, ALO39083.1, ALO39084.1, ALO39085.1, ALO39089.1 -> Glycosyl transferases group 1, and O-Antigen nucleotide sugar biosynthesis
ALO38161.1, ALO40316.1, ALO38162.1, ALO40317.1, ALO38163.1, ALO38164.1, tviB, galU, ALO38920.1, ALO39077.1, ALO39078.1, rfbA, ALO39080.1, ALO40406.1, ALO39082.1, ALO39083.1, ALO39084.1, ALO39085.1, ALO39089.1 -> O-Antigen nucleotide sugar biosynthesis, and Glycosyl transferases group 1
ALO38161.1, galU, ALO39077.1, ALO39078.1, rfbA, ALO39080.1, ALO40406.1, ALO39082.1, ALO39083.1, ALO39084.1, ALO39085.1, ALO39089.1 -> Mixed, incl. Polyketide sugar unit biosynthesis, and Galactose metabolism
ALO39077.1, ALO39078.1, rfbA, ALO39080.1, ALO39083.1 -> Polyketide sugar unit biosynthesis
ALO38162.1, ALO40317.1, ALO38163.1, ALO38164.1, tviB -> Glycosyltransferase Family 4, and UDP binding domain
ALO37659.1, ALO37661.1, ALO37662.1, ALO37663.1, ALO37664.1, ALO37998.1, ALO38873.1 -> Glycosyl transferase, family 1, and NodB homology domain
ALO38165.1, ALO38980.1, ALO38981.1, ALO38982.1, ALO38983.1, ALO38984.1, ALO38985.1, ALO38986.1, ALO38987.1, ALO38988.1, ALO38989.1, ALO38990.1, ALO38991.1, ALO38992.1, ALO38993.1 -> Mixed, incl. Lipopolysaccharide biosynthetic process, and Polysaccharide transport
ALO38980.1, ALO38981.1, ALO38982.1, ALO38983.1, ALO38984.1 -> Polysaccharide transport, and ABC-2 type transporter
ALO38989.1, ALO38990.1, ALO38991.1, ALO38992.1, ALO38993.1 -> Mixed, incl. Glucan metabolic process, and Sulfatase
ALO36840.1, rnhB, lpxB, lpxA, fabZ, lpxD, rfaE1, kdsA, ALO37656.1, ALO37660.1, ALO37941.1, lpxC, ALO38464.1, waaC, ALO39081.1, gmhA, ALO40415.1, ALO39124.1, rfaE2, kdsB, lpxK -> Lipopolysaccharide biosynthesis
ALO36840.1, rnhB, lpxB, lpxA, fabZ, lpxD, kdsA, lpxC, ALO38464.1, ALO40415.1, ALO39124.1, kdsB, lpxK -> Lipid A biosynthesis, and Lipopolysaccharide biosynthesis
kdsA, ALO38464.1, ALO40415.1, ALO39124.1, kdsB, lpxK -> Lipopolysaccharide biosynthesis, and Lipid A biosynthesis
rfaE1, ALO37656.1, ALO37660.1, ALO37941.1, waaC, ALO39081.1, gmhA, rfaE2 -> Glycosyl transferase, family 9, and Carbohydrate metabolism
ALO37259.1, ALO38090.1, ALO40310.1, ALO40311.1, ALO38091.1 -> Glycosyltransferase RgtA/B/C/D-like, and Glycosyltransferase 2-like
queH, queF, ALO37568.1, queC, queA, tgt -> Queuosine metabolic process
rpsA, rplB, rpsH, rpsE, rpsK -> Small ribosomal subunit, and Ribosomal protein L2, domain 2
ALO40346.1, UZ73_RS13795, ALO39240.1, ALO39927.1, ALO40492.1, ALO40090.1, ALO40095.1 -> Mixed, incl. Pyridoxal phosphate homeostasis protein, and HemN, C-terminal
lpdA, aceF, aceE, ALO36874.1, sucD, sucC, mmsA, ALO37151.1, ALO37194.1, ALO37195.1, ALO37222.1, ALO37228.1, acs, mmsA-2, ALO37468.1, gabD, ALO37595.1, aceE-2, lpdA-2, odhB, sucA, ALO37744.1, gltA, sdhB, ALO37750.1, sdhD, sdhC, mdh, prpB, ALO37759.1, acnB, ALO37857.1, ALO37870.1, ALO37919.1, ALO37937.1, ALO38006.1, ALO38019.1, ALO40306.1, prs, gcvH, ppc, ALO40333.1, gltD, lipA, lipB, ALO38488.1, ALO38760.1, ALO39109.1, ALO39133.1, ALO39241.1, ALO39452.1, ackA, ALO39462.1, ALO39484.1, ALO39654.1, acnA-2, mmsA-3, fumC -> Mixed, incl. Citrate cycle (TCA cycle), and Aldehyde dehydrogenase family
sucD, sucC, mmsA, ALO37151.1, ALO37222.1, ALO37228.1, acs, mmsA-2, ALO37468.1, gabD, ALO37595.1, ALO37744.1, gltA, sdhB, ALO37750.1, sdhD, sdhC, mdh, prpB, ALO37759.1, acnB, ALO37857.1, ALO37870.1, ALO37919.1, ALO37937.1, ALO38006.1, ALO38019.1, ppc, ALO40333.1, gltD, ALO38488.1, ALO38760.1, ALO39109.1, ALO39133.1, ALO39241.1, ALO39452.1, ackA, ALO39462.1, ALO39484.1, ALO39654.1, acnA-2, mmsA-3, fumC -> Mixed, incl. Tricarboxylic acid cycle, and Aldehyde dehydrogenase family
